A KEGG organism pathway
Organism: Fluviicola taffensis (Prokaryotes > Bacteria > Bacteroidota > Fluviicola)
Derived from the reference map by orthology, which does not show that the pathway is active here.

Genes
Fluta_0831: DNA mismatch repair protein MutS [K03555]
Fluta_0654: DNA mismatch repair protein MutS domain protein [K07456]
Fluta_3532: DNA mismatch repair protein mutL [K03572]
Fluta_0798: UvrD/REP helicase [K03657; EC 5.6.2.4]
Fluta_1521: Exonuclease VII, large subunit [K03601; EC 3.1.11.6]
Fluta_1522: Exonuclease VII small subunit [K03602; EC 3.1.11.6]
Fluta_1461: single-stranded-DNA-specific exonuclease RecJ [K07462; EC 3.1.-.-]
Fluta_0183: single-strand binding protein [K03111]
Fluta_0801: single-strand binding protein/Primosomal replication protein n [K03111]
Fluta_0802: single-strand binding protein/Primosomal replication protein n [K03111]
Fluta_0803: single-strand binding protein [K03111]
Fluta_1351: single-strand binding protein [K03111]
Fluta_0956: DNA polymerase III, alpha subunit [K02337; EC 2.7.7.7]
Fluta_2407: DNA polymerase III, beta subunit [K02338; EC 2.7.7.7]
Fluta_0524: DNA polymerase III, delta subunit [K02340; EC 2.7.7.7]
Fluta_1639: putative DNA polymerase III, delta subunit [K02341; EC 2.7.7.7]
Fluta_2649: DNA polymerase III, epsilon subunit [K02342; EC 2.7.7.7]
Fluta_4034: DNA polymerase III, epsilon subunit [K02342; EC 2.7.7.7]
Fluta_0044: DNA ligase [K01972; EC 6.5.1.2]

Name of this pathway: Mismatch repair - Fluviicola taffensis
KEGG pathway fte03430
Class: Genetic Information Processing > Replication and repair

DNA mismatch repair (MMR) is a highly conserved biological pathway that plays a key role in maintaining genomic stability. MMR corrects DNA mismatches generated during DNA replication, thereby preventing mutations from becoming permanent in dividing cells. MMR also suppresses homologous recombination and was recently shown to play a role in DNA damage signaling. Defects in MMR are associated with genome-wide instability, predisposition to certain types of cancer including HNPCC, resistance to certain chemotherapeutic agents, and abnormalities in meiosis and sterility in mammalian systems. The Escherichia coli MMR pathway has been extensively studied and is well characterized. In E. coli, the mismatch-activated MutS-MutL-ATP complex licenses MutH to incise the nearest unmethylated GATC sequence. UvrD and an exonuclease generate a gap. This gap is filled by pol III and DNA ligase. The GATC sites are then methylated by Dam. Several human MMR proteins have been identified based on their homology to E. coli MMR proteins. These include human homologs of MutS and MutL. Although E. coli MutS and MutL proteins are homodimers, human MutS and MutL homologs are heterodimers. The role of hemimethylated dGATC sites as a signal for strand discrimination is not conserved from E. coli to human. Human MMR is presumed to be nick-directed in vivo, and is thought to discriminate daughter and template strands using a strand-specific nick.
